L-ascorbate biosynthesis in Streptomyces triticiradicis

Class: Cofactor biosynthesis. Proteins placed by automatic annotation (unreviewed entries).

Other members. Genes: F8144_09025 (A0A7J5DKN2)
